Pathway: C5-Branched dibasic acid metabolism - Acinetobacter wuhouensis
KEGG pathway awu00660
Organism: Acinetobacter wuhouensis (Prokaryotes > Bacteria > other Gammaproteobacteria > Acinetobacter)
Projected from a reference pathway through KEGG orthologs, so not all of it need apply to this organism.
Class: Metabolism > Carbohydrate metabolism

[Isoleucine biosynthesis, pyruvate => 2-oxobutanoate (module M00535, partly present)]
(1) Pyruvate => (R)-2-Methylmalate. Reaction R07399. No gene is listed for this step.
(2) (R)-2-Methylmalate <=> 2-Methylmaleate. (R)-2-Methylmalate <=> 2-Methylmaleate + H2O (R03896, EC 4.2.1.35). Catalysed by 3-isopropylmalate/(R)-2-methylmalate dehydratase large subunit: leuC (BEN71_02880); 3-isopropylmalate/(R)-2-methylmalate dehydratase small subunit: leuD (BEN71_02885).
(3) 2-Methylmaleate <=> D-erythro-3-Methylmalate. 2-Methylmaleate + H2O <=> D-erythro-3-Methylmalate (R03898, EC 4.2.1.35). Catalysed by 3-isopropylmalate/(R)-2-methylmalate dehydratase large subunit: leuC; 3-isopropylmalate/(R)-2-methylmalate dehydratase small subunit: leuD.
(4) D-erythro-3-Methylmalate <=> 2-Oxobutanoate. 2-Oxobutanoate + CO2 + NADH + H+ <=> D-erythro-3-Methylmalate + NAD+ (R00994, EC 1.1.1.85). Catalysed by 3-isopropylmalate dehydrogenase: leuB (BEN71_02895).

[Further reactions]
Pyruvate => (S)-2-Acetolactate. (S)-2-Acetolactate + CO2 <=> 2 Pyruvate (R00226, EC 2.2.1.6). Catalysed by acetolactate synthase I/II/III large subunit: BEN71_16140; acetolactate synthase I/III small subunit: BEN71_16135.
Itaconate <=> Itaconyl-CoA. ATP + Itaconate + CoA <=> ADP + Orthophosphate + Itaconyl-CoA (R02404, EC 6.2.1.5). Catalysed by succinyl-CoA synthetase alpha subunit: BEN71_13620; succinyl-CoA synthetase beta subunit: BEN71_13625.
